# Tryptophan metabolism - Leptidea sinapis (Wood White)
KEGG pathway lsin00380
Organism: Leptidea sinapis (Wood White) (Eukaryotes > Animals > Insects > Lepidoptera)
Projected from a reference pathway through KEGG orthologs, so not all of it need apply to this organism.
Class: Metabolism > Amino acid metabolism

Melatonin biosynthesis, animals, tryptophan => serotonin => melatonin (module M00037, partly present):
Step 1: L-Tryptophan => 5-Hydroxy-L-tryptophan. Tetrahydrobiopterin + L-Tryptophan + Oxygen <=> 5-Hydroxy-L-tryptophan + Dihydrobiopterin + H2O (R01814, EC 1.14.16.4). Catalysed by tryptophan 5-monooxygenase: Trhn (126978924).
Step 2: 5-Hydroxy-L-tryptophan => Serotonin. 5-Hydroxy-L-tryptophan <=> Serotonin + CO2 (R02701, EC 4.1.1.28). Catalysed by aromatic-L-amino-acid/L-tryptophan decarboxylase: 126968928, 126968936.
Step 3: Serotonin => N-Acetylserotonin. Acetyl-CoA + Serotonin <=> CoA + N-Acetylserotonin (R02911, EC 2.3.1.87). Catalysed by arylalkylamine N-acetyltransferase: 126974142, 126974155.
Step 4: N-Acetylserotonin => Melatonin. Reaction R03130. No gene is listed for this step.

Further reactions:
L-Tryptophan => L-Formylkynurenine. L-Tryptophan + Oxygen <=> L-Formylkynurenine (R00678, EC 1.13.11.11). Catalysed by tryptophan 2,3-dioxygenase: vermilion (126978153).
L-Formylkynurenine => L-Kynurenine. L-Formylkynurenine + H2O <=> Formate + L-Kynurenine (R01959, EC 3.5.1.9). Catalysed by arylformamidase: 126965720.
L-Kynurenine => 3-Hydroxy-L-kynurenine. L-Kynurenine + Oxygen + NADPH + H+ <=> 3-Hydroxy-L-kynurenine + NADP+ + H2O (R01960, EC 1.14.13.9). Catalysed by kynurenine 3-monooxygenase: cn (126980092).
L-Tryptophan => Tryptamine. L-Tryptophan <=> Tryptamine + CO2 (R00685, EC 4.1.1.105, 4.1.1.28). Catalysed by aromatic-L-amino-acid/L-tryptophan decarboxylase: 126968928, 126968936.
3-Hydroxyanthranilate => Cinnavalininate. 2 3-Hydroxyanthranilate + 4 Oxygen <=> Cinnavalininate + 2 Superoxide + 2 Hydrogen peroxide + 2 H+ (R02670, EC 1.11.1.6). Catalysed by catalase: 126973105, 126975676, 126975677, Cat (126978726).
Indole-3-acetaldehyde => Indole-3-acetate. Indole-3-acetaldehyde + NAD+ + H2O <=> Indole-3-acetate + NADH + H+ (R02678, EC 1.2.1.3). Catalysed by aldehyde dehydrogenase (NAD+): 126965518, Aldh (126967978); aldehyde dehydrogenase family 7 member A1: Aldh7A1 (126969069).
Formylanthranilate => Anthranilate. Formylanthranilate + H2O <=> Formate + Anthranilate (R00988, EC 3.5.1.9). Catalysed by arylformamidase: 126965720.
L-Kynurenine => 4-(2-Aminophenyl)-2,4-dioxobutanoate. L-Kynurenine + 2-Oxoglutarate <=> 4-(2-Aminophenyl)-2,4-dioxobutanoate + L-Glutamate (R01956, EC 2.6.1.7). Catalysed by kynurenine---oxoglutarate transaminase / cysteine-S-conjugate beta-lyase / glutamine---phenylpyruvate transaminase: Kyat (126964657); kynurenine/2-aminoadipate aminotransferase: 126969239.
3-Hydroxy-L-kynurenine => 4-(2-Amino-3-hydroxyphenyl)-2,4-dioxobutanoate. 3-Hydroxy-L-kynurenine + 2-Oxoglutarate <=> 4-(2-Amino-3-hydroxyphenyl)-2,4-dioxobutanoate + L-Glutamate (R04171, EC 2.6.1.7). Catalysed by kynurenine---oxoglutarate transaminase / cysteine-S-conjugate beta-lyase / glutamine---phenylpyruvate transaminase: Kyat; kynurenine/2-aminoadipate aminotransferase: 126969239.
2-Oxoadipate => Glutaryl-CoA. 2-Oxoadipate + CoA + NAD+ <=> Glutaryl-CoA + CO2 + NADH + H+ (R01933, EC 1.2.1.-). Catalysed by dihydrolipoyl dehydrogenase: DLDH (126968209); 2-oxoglutarate dehydrogenase E2 component (dihydrolipoamide succinyltransferase): 126966151, 126973395; 2-oxoadipate dehydrogenase E1 component: 126976125.
Glutaryl-CoA => Crotonoyl-CoA. Glutaryl-CoA + Electron-transferring flavoprotein <=> Crotonoyl-CoA + Reduced electron-transferring flavoprotein + CO2 (R02488, EC 1.3.8.6). Catalysed by glutaryl-CoA dehydrogenase: 126977405.
Crotonoyl-CoA => (S)-3-Hydroxybutanoyl-CoA. (S)-3-Hydroxybutanoyl-CoA <=> Crotonoyl-CoA + H2O (R03026, EC 4.2.1.17). Catalysed by enoyl-CoA hydratase: Echs1 (126969502); enoyl-CoA hydratase / long-chain 3-hydroxyacyl-CoA dehydrogenase: Mtpalpha (126968911).
(S)-3-Hydroxybutanoyl-CoA => Acetoacetyl-CoA. (S)-3-Hydroxybutanoyl-CoA + NAD+ <=> Acetoacetyl-CoA + NADH + H+ (R01975, EC 1.1.1.35). Catalysed by 3-hydroxyacyl-CoA dehydrogenase: 3HCD (126965318), 126965319.
Acetoacetyl-CoA => Acetyl-CoA. 2 Acetyl-CoA <=> CoA + Acetoacetyl-CoA (R00238, EC 2.3.1.9). Catalysed by acetyl-CoA C-acetyltransferase: Acat1 (126972087), 126975872.
5-Hydroxy-N-formylkynurenine => 5-Hydroxykynurenine. 5-Hydroxy-N-formylkynurenine + H2O <=> 5-Hydroxykynurenine + Formate (R04911, EC 3.5.1.9). Catalysed by arylformamidase: 126965720.
5-Hydroxykynurenine => 5-Hydroxykynurenamine. 5-Hydroxykynurenamine + CO2 <=> 5-Hydroxykynurenine (R04909, EC 4.1.1.28). Catalysed by aromatic-L-amino-acid/L-tryptophan decarboxylase: 126968928, 126968936.
5-Hydroxyindoleacetaldehyde => 5-Hydroxyindoleacetate. 5-Hydroxyindoleacetaldehyde + NAD+ + H2O <=> 5-Hydroxyindoleacetate + H+ + NADH (R04903, EC 1.2.1.3). Catalysed by aldehyde dehydrogenase (NAD+): 126965518, Aldh; aldehyde dehydrogenase family 7 member A1: Aldh7A1.
